Nucleotides in Alteromonas lipolytica JW12
Subsystem of EMBL GEMs Alteromonas lipolytica JW12, a genome-scale metabolic model of Alteromonas lipolytica JW12. It holds 3 reactions and 3 genes.
The model file names no subsystems; reactions are grouped by the subsystem or pathway that their identifiers have in BiGG, VMH, KEGG or MetaCyc, so a group may be only a fragment of its pathway.

- CMP + CTP <=> 2 CDP in the cytosol. Adenylate kinase, encoded by WP_070176525.1.
- CTP + DCMP <=> CDP + DCDP in the cytosol. Adenylate kinase, encoded by WP_070176525.1.
- ATP + H+ + Sulfate => Adenosine 5'-phosphosulfate + Diphosphate in the cytosol. Sulfate adenylyltransferase (EC 2.7.7.4), encoded by WP_070174825.1 and WP_070174828.1.